Organism: Mesorhizobium temperatum. Proteins placed by automatic annotation (unreviewed entries).

Sub-pathway: sirohydrochlorin from precorrin-2
Step 1 of 1: precorrin-2 dehydrogenase (EC 1.3.1.76). Genes: cobA (CIT26_35130, A0A271LAY2)
  precorrin-2 + NAD(+) = sirohydrochlorin + NADH + 2 H(+) [RHEA:15613]

Not placed at a step:
Other members. Genes: cobA (CIT26_22845, A0A271LIS2)

Pathway: siroheme biosynthesis (porphyrin-containing compound metabolism) in Mesorhizobium temperatum.
